MapMan bin: Protein modification > lipidation > glycophosphatidylinositol (GPI) anchor addition > GPI pre-assembly > GPI N-acetylglucosamine transferase complex
Species: Carica papaya
Database: MapMan bin assignment (PLAZA 5.0)
Identifier: 18.3.4.1.1
Parent bin: Protein modification > lipidation > glycophosphatidylinositol (GPI) anchor addition > GPI pre-assembly
Child terms with annotated genes: Protein modification > lipidation > glycophosphatidylinositol (GPI) anchor addition > GPI pre-assembly > GPI N-acetylglucosamine transferase complex > component PIG-A (1); Protein modification > lipidation > glycophosphatidylinositol (GPI) anchor addition > GPI pre-assembly > GPI N-acetylglucosamine transferase complex > component PIG-C (1); Protein modification > lipidation > glycophosphatidylinositol (GPI) anchor addition > GPI pre-assembly > GPI N-acetylglucosamine transferase complex > component PIG-P (1); Protein modification > lipidation > glycophosphatidylinositol (GPI) anchor addition > GPI pre-assembly > GPI N-acetylglucosamine transferase complex > component PIG-Q (1)

Protein modification > lipidation > glycophosphatidylinositol (GPI) anchor addition > GPI pre-assembly > GPI N-acetylglucosamine transferase complex > component PIG-A (1):
- Cpa.g.sc65.21

Protein modification > lipidation > glycophosphatidylinositol (GPI) anchor addition > GPI pre-assembly > GPI N-acetylglucosamine transferase complex > component PIG-C (1):
Cpa.g.sc17.6

Protein modification > lipidation > glycophosphatidylinositol (GPI) anchor addition > GPI pre-assembly > GPI N-acetylglucosamine transferase complex > component PIG-P (1):
- Cpa.g.sc52.62

Protein modification > lipidation > glycophosphatidylinositol (GPI) anchor addition > GPI pre-assembly > GPI N-acetylglucosamine transferase complex > component PIG-Q (1):
Cpa.g.sc66.74
